A KEGG organism pathway
Organism: Janthinobacterium tructae (Prokaryotes > Bacteria > Betaproteobacteria > Janthinobacterium)
Genes are placed on KEGG's reference pathway by orthology. The organism may not use every step.

Genes:
  FJQ89_19835: 5-formyltetrahydrofolate cyclo-ligase [K01934; EC 6.3.3.2]
  FJQ89_07650: dihydrofolate reductase [K00287; EC 1.5.1.3]
  FJQ89_25875: serine hydroxymethyltransferase [K00600; EC 2.1.2.1]
  FJQ89_07600: thymidylate synthase [K00560; EC 2.1.1.45]
  metH (FJQ89_21895): methionine synthase [K00548; EC 2.1.1.13]

Name of this pathway: Folate transport and metabolism - Janthinobacterium tructae
KEGG pathway jas04981
Class: Organismal Systems > Digestive system
